MapMan bin: Lipid metabolism > fatty acid biosynthesis > mitochondrial fatty acid synthase (mtFAS) system > hydroxyacyl-ACP dehydratase (mtHD)
Species: Vaccinium macrocarpon
Database: MapMan bin assignment (PLAZA 5.0)
Identifier: 5.1.5.6
Parent bin: Lipid metabolism > fatty acid biosynthesis > mitochondrial fatty acid synthase (mtFAS) system

Genes assigned to this bin (1):
- vmacro14413
